Glycerol degradation via glycerol kinase pathway in Zoogloea dura

Class: Polyol metabolism. Proteins placed by automatic annotation (unreviewed entries).

Sub-pathway: sn-glycerol 3-phosphate from glycerol
Step 1 of 1: glycerol kinase (EC 2.7.1.30). Genes: glpK (HHL15_02725, A0A848FZZ6)
  glycerol + ATP = sn-glycerol 3-phosphate + ADP + H(+) [RHEA:21644]
